Thyroid hormone synthesis - Lagenorhynchus albirostris (white-beaked dolphin)
KEGG pathway lalb04918
Organism: Lagenorhynchus albirostris (white-beaked dolphin) (Eukaryotes > Animals > Mammals > Artiodactyla)
Projected from a reference pathway through KEGG orthologs, so not all of it need apply to this organism.
Class: Organismal Systems > Endocrine system

[Interactions and regulation (reference wiring, genes placed by orthology)]
  TSHB/CGA activates TSHR.
  TSHR activates GNAS/132505630 [GNAS] and GNAQ.
  GNAQ activates PLCB4 group (PLCB4, PLCB1, PLCB2, PLCB3).
  PLCB4 group activates Diacylglycerol and D-myo-Inositol 1,4,5-trisphosphate.
  D-myo-Inositol 1,4,5-trisphosphate activates ITPR1/ITPR2/ITPR3.
  Diacylglycerol activates PRKCA/PRKCB/PRKCG.
  PRKCA/PRKCB/PRKCG activates PAX8 and CREB1 group (CREB1, ATF2, ATF4, CREB3L4, CREB3L3, CREB3, CREB3L2, CREB3L1, CREB5, ATF6B).
  CREB1 group induces expression of TG.
  PAX8 induces expression of TG.
  GNAS/132505630 [GNAS] activates ADCY1 group (ADCY1, ADCY2, ADCY3, ADCY4, ADCY5, ADCY6, ADCY7, ADCY8, ADCY9).
  ADCY1 group activates 3',5'-Cyclic AMP.
  3',5'-Cyclic AMP activates PRKACB/PRKACA.
  PRKACB/PRKACA activates PAX8 and CREB1 group.
  132510905 [ASGR1] binds TG.
  3-Iodo-L-tyrosine binds TG.
  3,5-Diiodo-L-tyrosine binds TG.
  Triiodothyronine binds TG.
  Thyroxine binds TG.
  LRP2 binds TG.

[Genes]
  GSR (132512649): glutathione reductase (NADPH) [K00383; EC 1.8.1.7]
  TPO (132531324): thyroid peroxidase [K00431; EC 1.11.1.8]
  GPX7 (132516186): glutathione peroxidase [K00432; EC 1.11.1.9]
  GPX3 (132517229): glutathione peroxidase [K00432; EC 1.11.1.9]
  GPX8 (132518059): glutathione peroxidase [K00432; EC 1.11.1.9]
  GPX6 (132527592): glutathione peroxidase [K00432; EC 1.11.1.9]
  GPX1 (132528013): glutathione peroxidase [K00432; EC 1.11.1.9]
  GPX2 (132529810): glutathione peroxidase [K00432; EC 1.11.1.9]
  FXYD2 (132526339): sodium/potassium-transporting ATPase subunit gamma (FXYD domain-containing ion transport regulator 2) [K01538]
  ATP1A3 (132509117): sodium/potassium-transporting ATPase subunit alpha [K01539; EC 7.2.2.13]
  132511700: sodium/potassium-transporting ATPase subunit alpha [K01539; EC 7.2.2.13]
  132511752: sodium/potassium-transporting ATPase subunit alpha [K01539; EC 7.2.2.13]
  ATP1A1 (132514477): sodium/potassium-transporting ATPase subunit alpha [K01539; EC 7.2.2.13]
  ATP1B1 (132511007): sodium/potassium-transporting ATPase subunit beta [K01540]
  ATP1B2 (132511353): sodium/potassium-transporting ATPase subunit beta [K01540]
  ATP1B4 (132513500): sodium/potassium-transporting ATPase subunit beta [K01540]
  ATP1B3 (132520890): sodium/potassium-transporting ATPase subunit beta [K01540]
  PRKCA (132511773): classical protein kinase C alpha type [K02677; EC 2.7.11.13]
  TSHR (132529528): thyrotropin receptor [K04249]
  PRKACB (132514668): protein kinase A [K04345; EC 2.7.11.11]
  PRKACA (132517583): protein kinase A [K04345; EC 2.7.11.11]
  ATF4 (132529576): cyclic AMP-dependent transcription factor ATF-4 [K04374]
  ATF2 (132522285): cyclic AMP-dependent transcription factor ATF-2 [K04450]
  132505630: guanine nucleotide-binding protein G(s) subunit alpha [K04632]
  GNAS (132506025): guanine nucleotide-binding protein G(s) subunit alpha [K04632]
  GNAQ (132523574): guanine nucleotide-binding protein G(q) subunit alpha [K04634]
  ITPR1 (132526831): (RefSeq) inositol 1,4,5-trisphosphate receptor type 1 [K04958]
  ITPR2 (132529762): inositol 1,4,5-triphosphate receptor type 2 [K04959]
  ITPR3 (132527248): (RefSeq) inositol 1,4,5-trisphosphate receptor type 3 isoform X1 [K04960]
  TSHB (132516011): thyrotropin subunit beta [K05251]
  PLCB4 (132504838): phosphatidylinositol phospholipase C, beta [K05858; EC 3.1.4.11]
  PLCB1 (132505000): phosphatidylinositol phospholipase C, beta [K05858; EC 3.1.4.11]
  PLCB2 (132519210): phosphatidylinositol phospholipase C, beta [K05858; EC 3.1.4.11]
  PLCB3 (132525685): phosphatidylinositol phospholipase C, beta [K05858; EC 3.1.4.11]
  CREB1 (132522135): cyclic AMP-responsive element-binding protein 1 [K05870]
  LRP2 (132521538): low density lipoprotein-related protein 2 [K06233]
  ADCY1 (132524394): adenylate cyclase 1 [K08041; EC 4.6.1.1]
  ADCY2 (132518802): adenylate cyclase 2 [K08042; EC 4.6.1.1]
  ADCY3 (132531722): adenylate cyclase 3 [K08043; EC 4.6.1.1]
  ADCY4 (132517370): adenylate cyclase 4 [K08044; EC 4.6.1.1]
  ADCY5 (132521144): adenylate cyclase 5 [K08045; EC 4.6.1.1]
  ADCY6 (132529628): adenylate cyclase 6 [K08046; EC 4.6.1.1]
  ADCY7 (132509861): adenylate cyclase 7 [K08047; EC 4.6.1.1]
  ADCY8 (132507816): adenylate cyclase 8 [K08048; EC 4.6.1.1]
  ADCY9 (132504928): adenylate cyclase 9 [K08049; EC 4.6.1.1]
  CANX (132517367): calnexin [K08054]
  CGA (132530630): glycoprotein hormones alpha chain [K08522]
  CREB5 (132524672): cyclic AMP-responsive element-binding protein 5 [K09047]
  CREB3L4 (132513521): cyclic AMP-responsive element-binding protein 3 [K09048]
  CREB3L3 (132517751): cyclic AMP-responsive element-binding protein 3 [K09048]
  CREB3 (132523542): cyclic AMP-responsive element-binding protein 3 [K09048]
  CREB3L2 (132524536): cyclic AMP-responsive element-binding protein 3 [K09048]
  CREB3L1 (132525177): cyclic AMP-responsive element-binding protein 3 [K09048]
  ATF6B (132527454): cyclic AMP-dependent transcription factor ATF-6 beta [K09049]
  PAX8 (132531912): paired box protein 8 [K09293]
  NKX2-1 (132530484): homeobox protein Nkx-2.1 [K09342]
  FOXE3 (132516204): forkhead box protein E [K09398]
  FOXE1 (132523502): forkhead box protein E [K09398]
  132504395: heat shock protein 90kDa beta [K09487]
  HSP90B1 (132528637): heat shock protein 90kDa beta [K09487]
  HSPA5 (132523361): endoplasmic reticulum chaperone BiP [K09490; EC 5.6.1.10]
  PDIA4 (132524485): protein disulfide-isomerase A4 [K09582; EC 5.3.4.1]
  132510905: asialoglycoprotein receptor 1 [K10063]
  TG (132507809): thyroglobulin [K10809]
  SLC26A4 (132524382): solute carrier family 26 (sodium-independent chloride/iodide transporter), member 4 [K14702]
  IYD (132530658): iodotyrosine deiodinase [K17231; EC 1.21.1.1]
  132520408: dual oxidase maturation factor 2 [K17232]
  PRKCB (132504690): classical protein kinase C beta type [K19662; EC 2.7.11.13]
  PRKCG (132509757): classical protein kinase C gamma type [K19663; EC 2.7.11.13]
  TTR (132504190): transthyretin [K20731]
  SERPINA7 (132513822): thyroxine-binding globulin [K20734]
